AGORA2 Pseudomonas putida DLL E4: Aminosugar metabolism
Organism: Pseudomonas putida DLL E4
8 reactions and 12 genes.
Reactions are grouped by the subsystem they have in other AGORA2 strains.

1. N-Acetylglucosamine 2-Epimerase, EC 5.1.3.8
   N-acetyl-D-glucosamine <-> N-acetyl-D-mannosamine  (cytoplasm)
   Genes: Pseudomonas_putida_DLL_E4__.RAST.CDS.1042 or Pseudomonas_putida_DLL_E4__.RAST.CDS.1377
   KEGG R01207; MetaNetX MNXR95247

2. UDP-N-acetyl-D-glucosamine 2-epimerase (Hydrolysis), EC 3.2.1.183, 5.1.3.14, 5.1.3.7
   H2O + UDP-N-acetyl-alpha-D-glucosamine(2-) <-> N-acetyl-D-mannosamine + H+ + UDP  (cytoplasm)
   Genes: Pseudomonas_putida_DLL_E4__.RAST.CDS.1819 or Pseudomonas_putida_DLL_E4__.RAST.CDS.1818
   KEGG R00414; MetaNetX MNXR105025

3. Glutamine-Fructose-6-Phosphate Transaminase, EC 2.6.1.16
   D-Fructose 6-phosphate + L-glutamine -> D-Glucosamine 6-phosphate + L-glutamate  (cytoplasm)
   Genes: Pseudomonas_putida_DLL_E4__.RAST.CDS.2
   MetaNetX MNXR100107

4. UDP-N-Acetylglucosamine Diphosphorylase, EC 2.7.7.23
   N-Acetyl-D-glucosamine 1-phosphate + H+ + UTP -> Diphosphate + UDP-N-acetyl-alpha-D-glucosamine(2-)  (cytoplasm)
   Genes: Pseudomonas_putida_DLL_E4__.RAST.CDS.4 and Pseudomonas_putida_DLL_E4__.RAST.CDS.4
   MetaNetX MNXR105033

5. UDP-N-acetylglucosamine 2-epimerase, EC 5.1.3.14
   UDP-N-acetyl-alpha-D-glucosamine(2-) <-> UDP-N-acetyl-D-mannosamine  (cytoplasm)
   Genes: Pseudomonas_putida_DLL_E4__.RAST.CDS.1819 or Pseudomonas_putida_DLL_E4__.RAST.CDS.1818
   MetaNetX MNXR55976

6. UDP-N-Acetylglucosamine 4-Epimerase, EC 5.1.3.7
   UDP-N-acetyl-alpha-D-glucosamine(2-) <-> UDP-N-acetyl-D-galactosamine(2-)  (cytoplasm)
   Genes: Pseudomonas_putida_DLL_E4__.RAST.CDS.3215 or Pseudomonas_putida_DLL_E4__.RAST.CDS.1806 or Pseudomonas_putida_DLL_E4__.RAST.CDS.518
   MetaNetX MNXR55978

7. UDP-N-acetylglucosamine acyltransferase, EC 2.3.1.129
   (R)-3-Hydroxytetradecanoyl-[acyl-carrier protein] + UDP-N-acetyl-alpha-D-glucosamine(2-) <-> acyl carrier protein + UDP-3-O-(3-hydroxytetradecanoyl)-N-acetylglucosamine  (cytoplasm)
   Genes: Pseudomonas_putida_DLL_E4__.RAST.CDS.1195 or Pseudomonas_putida_DLL_E4__.RAST.CDS.1545
   MetaNetX MNXR38095

8. UDP-N-acetylglucosamine 1-carboxyvinyltransferase (EC 2.5.1.7)
   Phosphoenolpyruvate + UDP-N-acetyl-alpha-D-glucosamine(2-) <-> phosphate + UDP-N-acetyl-3-O-(1-carboxyvinyl)-D-glucosamine  (cytoplasm)
   Genes: Pseudomonas_putida_DLL_E4__.RAST.CDS.992
   MetaNetX MNXR55980

Genes: Pseudomonas_putida_DLL_E4__.RAST.CDS.1042, Pseudomonas_putida_DLL_E4__.RAST.CDS.1377, Pseudomonas_putida_DLL_E4__.RAST.CDS.2, Pseudomonas_putida_DLL_E4__.RAST.CDS.1819, Pseudomonas_putida_DLL_E4__.RAST.CDS.1818, Pseudomonas_putida_DLL_E4__.RAST.CDS.3215, Pseudomonas_putida_DLL_E4__.RAST.CDS.1806, Pseudomonas_putida_DLL_E4__.RAST.CDS.518, Pseudomonas_putida_DLL_E4__.RAST.CDS.1195, Pseudomonas_putida_DLL_E4__.RAST.CDS.1545, Pseudomonas_putida_DLL_E4__.RAST.CDS.992, Pseudomonas_putida_DLL_E4__.RAST.CDS.4